Organism: Oryza sativa Japonica Group
Source: MapMan bin assignment (MapMan store resource 541)

Genes assigned to this bin (1):
- LOC9271278 (mitochondrial import receptor subunit TOM5 homolog)

MapMan bin: Protein translocation > mitochondrion > outer mitochondrion membrane TOM translocation system > regulatory component Tom5
Identifier: 23.2.1.5
Parent bin: Protein translocation > mitochondrion > outer mitochondrion membrane TOM translocation system
